Organism: Actinophytocola xanthii. Proteins placed by automatic annotation (unreviewed entries).

Member: anhydro-N-acetylmuramic acid kinase (EC 2.7.1.170). Genes: anmK (BU204_32755, A0A1Q8C5H5)
  1,6-anhydro-N-acetyl-beta-muramate + ATP + H2O = N-acetyl-D-muramate 6-phosphate + ADP + H(+) [RHEA:24952]

Pathway: peptidoglycan recycling (cell wall biogenesis) in Actinophytocola xanthii.
